Pathway: Cysteine and methionine metabolism - Microbacterium foliorum
KEGG pathway mfol00270
Organism: Microbacterium foliorum (Prokaryotes > Bacteria > Actinomycetota > Microbacterium)
Genes are placed on KEGG's reference pathway by orthology. The organism may not use every step.
Class: Metabolism > Amino acid metabolism

## Methionine biosynthesis, aspartate => homoserine => methionine (module M00017, complete in this genome)
(1) L-Aspartate => 4-Phospho-L-aspartate. ATP + L-Aspartate <=> ADP + 4-Phospho-L-aspartate (R00480, EC 2.7.2.4). Catalysed by aspartate kinase: DXT68_12720.
(2) 4-Phospho-L-aspartate => L-Aspartate 4-semialdehyde. L-Aspartate 4-semialdehyde + Orthophosphate + NADP+ <=> 4-Phospho-L-aspartate + NADPH + H+ (R02291, EC 1.2.1.11). Catalysed by aspartate-semialdehyde dehydrogenase: DXT68_12715.
(3) L-Aspartate 4-semialdehyde <=> L-Homoserine. L-Homoserine + NAD+ <=> L-Aspartate 4-semialdehyde + NADH + H+ (R01773, EC 1.1.1.3). Catalysed by homoserine dehydrogenase: DXT68_01445, DXT68_06570. Alternatively: L-Homoserine + NADP+ <=> L-Aspartate 4-semialdehyde + NADPH + H+ (R01775, EC 1.1.1.3). Catalysed by homoserine dehydrogenase: DXT68_01445, DXT68_06570.
(4) L-Homoserine <=> O-Succinyl-L-homoserine. Succinyl-CoA + L-Homoserine <=> CoA + O-Succinyl-L-homoserine (R01777, EC 2.3.1.46). Catalysed by homoserine O-acetyltransferase/O-succinyltransferase: DXT68_06360.
(5) O-Succinyl-L-homoserine => L-Cystathionine. O-Succinyl-L-homoserine + L-Cysteine <=> L-Cystathionine + Succinate (R03260, EC 2.5.1.48). Catalysed by cystathionine gamma-synthase: DXT68_12820.
(6) From the product of step 3: L-Homoserine => O-Phospho-L-homoserine. ATP + L-Homoserine <=> ADP + O-Phospho-L-homoserine (R01771, EC 2.7.1.39). Catalysed by homoserine kinase: DXT68_06575.
(7) O-Phospho-L-homoserine => L-Cystathionine. Reaction R13363. No gene is listed for this step.
(8) L-Cystathionine => L-Homocysteine. L-Cystathionine + H2O <=> L-Homocysteine + Ammonia + Pyruvate (R01286, EC 4.4.1.13). Catalysed by cysteine-S-conjugate beta-lyase: DXT68_00945, DXT68_00950, DXT68_09530.
(9) L-Homocysteine => L-Methionine. 5-Methyltetrahydropteroyltri-L-glutamate + L-Homocysteine <=> Tetrahydropteroyltri-L-glutamate + L-Methionine (R04405, EC 2.1.1.14). Catalysed by 5-methyltetrahydropteroyltriglutamate--homocysteine methyltransferase: DXT68_03655.

## Cysteine biosynthesis, serine => cysteine (module M00021, complete in this genome)
(1) L-Serine <=> O-Acetyl-L-serine. L-Serine + Acetyl-CoA <=> O-Acetyl-L-serine + CoA (R00586, EC 2.3.1.30). Catalysed by serine O-acetyltransferase: cysE (DXT68_06605).
(2) O-Acetyl-L-serine + Hydrogen sulfide => L-Cysteine. O-Acetyl-L-serine + Hydrogen sulfide <=> L-Cysteine + Acetate (R00897, EC 2.5.1.47). Catalysed by cysteine synthase: cysK (DXT68_06610), DXT68_15090.

## Methionine degradation (module M00035, partly present)
(1) L-Methionine => S-Adenosyl-L-methionine. Orthophosphate + Diphosphate + S-Adenosyl-L-methionine <=> ATP + L-Methionine + H2O (R00177, EC 2.5.1.6). Catalysed by S-adenosylmethionine synthetase: DXT68_08395.
(2) S-Adenosyl-L-methionine => S-Adenosyl-L-homocysteine. S-Adenosyl-L-methionine + DNA cytosine <=> S-Adenosyl-L-homocysteine + 5-Methylcytosine in DNA (R04858, EC 2.1.1.37). Catalysed by DNA (cytosine-5)-methyltransferase 1: dcm (DXT68_01090), dcm (DXT68_00235).
(3) S-Adenosyl-L-homocysteine => L-Homocysteine. Reaction R00192. No gene is listed for this step.
(4) L-Serine + L-Homocysteine => L-Cystathionine. L-Serine + L-Homocysteine <=> L-Cystathionine + H2O (R01290, EC 4.2.1.22). Catalysed by cystathionine beta-synthase: DXT68_12825.

## Further reactions
- 5'-Methylthioadenosine => 5-Methylthio-D-ribose. 5'-Methylthioadenosine + H2O <=> Adenine + 5-Methylthio-D-ribose (R01401, EC 3.2.2.9). Catalysed by adenosylhomocysteine nucleosidase: DXT68_03635.
- S-Adenosyl-L-homocysteine => S-Ribosyl-L-homocysteine. S-Adenosyl-L-homocysteine + H2O <=> S-Ribosyl-L-homocysteine + Adenine (R00194, EC 3.2.2.9). Catalysed by adenosylhomocysteine nucleosidase: DXT68_03635.
- L-Methionine => Methanethiol. L-Methionine + H2O <=> Methanethiol + Ammonia + 2-Oxobutanoate (R00654, EC 4.4.1.11). Catalysed by methionine-gamma-lyase: DXT68_16285.
- Methanethiol => L-Methionine. O-Acetyl-L-homoserine + Methanethiol <=> L-Methionine + Acetate (R00651, EC 2.5.1.49). Catalysed by O-acetylhomoserine (thiol)-lyase: DXT68_10335, DXT68_11850, DXT68_06365, DXT68_07405.
- L-Homoserine => O-Acetyl-L-homoserine. Acetyl-CoA + L-Homoserine <=> CoA + O-Acetyl-L-homoserine (R01776, EC 2.3.1.31). Catalysed by homoserine O-acetyltransferase/O-succinyltransferase: DXT68_06360.
- O-Acetyl-L-homoserine => L-Homocysteine. O-Acetyl-L-homoserine + Hydrogen sulfide <=> L-Homocysteine + Acetate (R01287, EC 2.5.1.49). Catalysed by O-acetylhomoserine (thiol)-lyase: DXT68_10335, DXT68_11850, DXT68_06365, DXT68_07405.
- O-Acetyl-L-homoserine => L-Homocysteine. O-Acetyl-L-homoserine + Thiosulfate + Thioredoxin + H+ <=> L-Homocysteine + Sulfite + Thioredoxin disulfide + Acetate (R02026). Catalysed by cystathionine gamma-synthase: DXT68_12820; O-acetylhomoserine (thiol)-lyase: DXT68_10335, DXT68_11850, DXT68_06365, DXT68_07405.
- O-Acetyl-L-homoserine => L-Cystathionine. O-Acetyl-L-homoserine + L-Cysteine <=> L-Cystathionine + Acetate (R03217, EC 2.5.1.48). Catalysed by cystathionine gamma-synthase: DXT68_12820.
- O-Succinyl-L-homoserine => 2-Oxobutanoate. O-Succinyl-L-homoserine + H2O <=> 2-Oxobutanoate + Succinate + Ammonia (R00999, EC 2.5.1.48). Catalysed by cystathionine gamma-synthase: DXT68_12820.
- 2-Oxobutanoate <=> (S)-2-Aminobutanoate. (S)-2-Aminobutanoate + 2-Oxoglutarate <=> 2-Oxobutanoate + L-Glutamate (R10991, EC 2.6.1.42). Catalysed by branched-chain amino acid aminotransferase: DXT68_07290.
- O-Succinyl-L-homoserine => L-Homocysteine. O-Succinyl-L-homoserine + Hydrogen sulfide <=> L-Homocysteine + Succinate (R01288, EC 2.5.1.48). Catalysed by cystathionine gamma-synthase: DXT68_12820.
- L-Cysteine <=> Pyruvate. L-Cysteine + H2O <=> Hydrogen sulfide + Pyruvate + Ammonia (R00782, EC 4.4.1.13). Catalysed by cysteine-S-conjugate beta-lyase: DXT68_00945, DXT68_00950, DXT68_09530.
- 3-Sulfino-L-alanine => 3-Sulfinylpyruvate. 3-Sulfino-L-alanine + 2-Oxoglutarate <=> 3-Sulfinylpyruvate + L-Glutamate (R02619, EC 2.6.1.1). Catalysed by aspartate aminotransferase: DXT68_13050.
- Mercaptopyruvate => 3-Mercaptolactate. 3-Mercaptolactate + NAD+ <=> Mercaptopyruvate + NADH + H+ (R03104, EC 1.1.1.27). Catalysed by L-lactate dehydrogenase: DXT68_04525.
- Mercaptopyruvate => Pyruvate. Mercaptopyruvate + Thioredoxin <=> Hydrogen sulfide + Pyruvate + Thioredoxin disulfide (R03105, EC 2.8.1.2). Catalysed by thiosulfate/3-mercaptopyruvate sulfurtransferase: DXT68_16235, DXT68_08760.
- L-Cysteine <=> Mercaptopyruvate. L-Cysteine + 2-Oxoglutarate <=> Mercaptopyruvate + Glutamate (R00896, EC 2.6.1.1). Catalysed by aspartate aminotransferase: DXT68_13050.
- L-Cysteate <=> 3-Sulfopyruvate. L-Cysteate + 2-Oxoglutarate <=> 3-Sulfopyruvate + L-Glutamate (R02433, EC 2.6.1.1). Catalysed by aspartate aminotransferase: DXT68_13050.
- L-Cysteine <=> D-Cysteine (R00903, EC 5.1.1.10). Catalysed by amino-acid racemase: alr (DXT68_01455).
- L-Cystine => Thiocysteine. L-Cystine + H2O <=> Pyruvate + Ammonia + Thiocysteine (R02408, EC 4.4.1.13). Catalysed by cysteine-S-conjugate beta-lyase: DXT68_00945, DXT68_00950, DXT68_09530.
- L-Serine => Dehydroalanine. L-Serine <=> Dehydroalanine + H2O (R00590, EC 4.3.1.17). Catalysed by L-serine dehydratase: DXT68_03415.
- O-Phospho-L-serine <=> 3-Phosphonooxypyruvate. O-Phospho-L-serine + 2-Oxoglutarate <=> 3-Phosphonooxypyruvate + L-Glutamate (R04173, EC 2.6.1.52). Catalysed by phosphoserine aminotransferase: DXT68_12280.
- 3-Phosphonooxypyruvate <=> 3-Phospho-D-glycerate. 3-Phospho-D-glycerate + NAD+ <=> 3-Phosphonooxypyruvate + NADH + H+ (R01513, EC 1.1.1.95). Catalysed by D-3-phosphoglycerate dehydrogenase / 2-oxoglutarate reductase: DXT68_14990, DXT68_07270.
- O-Phospho-L-serine => L-Cysteine. O-Phospho-L-serine + Hydrogen sulfide <=> L-Cysteine + Orthophosphate (R07274, EC 2.5.1.47). Catalysed by cysteine synthase: cysK, DXT68_15090.
- (2R)-3-Sulfolactate <=> 3-Sulfopyruvate. (2R)-3-Sulfolactate + NAD+ <=> 3-Sulfopyruvate + NADH + H+ (R07136, EC 1.1.1.37). Catalysed by malate dehydrogenase: DXT68_02615.

## Modules complete in this genome
- Cysteine biosynthesis, serine => cysteine (M00021)
- Methionine biosynthesis, aspartate => homoserine => methionine (M00017)
